MapMan bin: Cell wall organisation > sporopollenin > biosynthesis > long-chain fatty acid hydroxylase
Species: Anthoceros agrestis
Database: MapMan bin assignment (PLAZA 5.0)
Identifier: 21.8.1.8
Parent bin: Cell wall organisation > sporopollenin > biosynthesis

Genes assigned to this bin (1):
- AagrBONN_evm.TU.Sc2ySwM_368.2368
